Organism: Methanospirillum hungatei JF-1. Proteins placed by automatic annotation (unreviewed entries).

Other members. Genes: Mhun_0813 (Q2FLI5)

Pathway: Fe-Mo cofactor biosynthesis (cofactor biosynthesis) in Methanospirillum hungatei JF-1.
